L-methionine biosynthesis via de novo pathway in Nocardia alba

Class: Amino-acid biosynthesis. Proteins placed by automatic annotation (unreviewed entries).

Sub-pathway: L-homocysteine from O-succinyl-L-homoserine
Step 1 of 1. Genes: metZ (DFR71_1434, A0A4R1FYZ6)
  O-succinyl-L-homoserine + hydrogen sulfide = L-homocysteine + succinate [RHEA:27826]

Sub-pathway: L-homoserine from L-aspartate
Step 1 of 3: aspartate kinase (EC 2.7.2.4). Genes: DFR71_6336 (A0A4R1FAG4), DFR71_2096 (A0A4R1G3X5)
  L-aspartate + ATP = 4-phospho-L-aspartate + ADP [RHEA:23776]
Step 2 of 3: aspartate-semialdehyde dehydrogenase (EC 1.2.1.11). Genes: asd (DFR71_2097, A0A4V2PCF3)
  L-aspartate 4-semialdehyde + phosphate + NADP(+) = 4-phospho-L-aspartate + NADPH + H(+) [RHEA:24284]
Step 3 of 3: homoserine dehydrogenase (EC 1.1.1.3). Genes: DFR71_5241 (A0A4V2PAR4)
  L-homoserine + NAD(+) = L-aspartate 4-semialdehyde + NADH + H(+) [RHEA:15757]
  L-homoserine + NADP(+) = L-aspartate 4-semialdehyde + NADPH + H(+) [RHEA:15761]

Sub-pathway: L-methionine from L-homocysteine (MetE route)
Step 1 of 1: 5-methyltetrahydropteroyltriglutamate--homocysteine S-methyltransferase (EC 2.1.1.14). Genes: metE (DFR71_3893, A0A4R1FLS1), metE (DFR71_0222, A0A4R1FYI2)
  5-methyltetrahydropteroyltri-L-glutamate + L-homocysteine = tetrahydropteroyltri-L-glutamate + L-methionine [RHEA:21196]

Sub-pathway: L-methionine from L-homocysteine (MetH route)
Step 1 of 1: methionine synthase (EC 2.1.1.13). Genes: DFR71_4298 (A0A4R1FLH4)
  (6S)-5-methyl-5,6,7,8-tetrahydrofolate + L-homocysteine = (6S)-5,6,7,8-tetrahydrofolate + L-methionine [RHEA:11172]

Sub-pathway: O-acetyl-L-homoserine from L-homoserine
Step 1 of 1: homoserine O-acetyltransferase (EC 2.3.1.31). Genes: metXA (DFR71_5062, A0A4R1FJ77)
  L-homoserine + acetyl-CoA = O-acetyl-L-homoserine + CoA [RHEA:13701]

Not placed at a step:
Other members. Genes: DFR71_1282 (A0A4R1FYP4)
